EMBL GEMs Oceanococcus atlanticus 22II S10r2: Histidine metabolism
Organism: Oceanococcus atlanticus 22II S10r2
10 reactions and 10 genes.
The model file names no subsystems; reactions are grouped by the subsystem or pathway that their identifiers have in BiGG, VMH, KEGG or MetaCyc, so a group may be only a fragment of its pathway.

1. Phosphoribosylpyrophosphate synthetase, EC 2.7.6.1
   ATP + Alpha-D-Ribose 5-phosphate <=> AMP + H+ + 5-Phospho-alpha-D-ribose 1-diphosphate  (cytosol)
   Genes: WP_083563508.1

2. ATP phosphoribosyltransferase, EC 2.4.2.17
   ATP + 5-Phospho-alpha-D-ribose 1-diphosphate => Diphosphate + 1-(5-Phosphoribosyl)-ATP  (cytosol)
   Genes: WP_083563081.1

3. Phosphoribosyl-ATP pyrophosphatase, EC 3.6.1.31
   H2O + 1-(5-Phosphoribosyl)-ATP => H+ + Diphosphate + 1-(5-Phosphoribosyl)-AMP  (cytosol)
   Genes: WP_083560452.1

4. Phosphoribosyl-AMP cyclohydrolase, EC 3.5.4.19
   H2O + 1-(5-Phosphoribosyl)-AMP => 1-(5-Phosphoribosyl)-5-[(5-phosphoribosylamino)methylideneamino]imidazole-4-carboxamide  (cytosol)
   Genes: WP_083560452.1

5. 1-(5-phosphoribosyl)-5-[(5-phosphoribosylamino)methylideneamino)imidazole-4-carboxamide isomerase, EC 5.3.1.16
   1-(5-Phosphoribosyl)-5-[(5-phosphoribosylamino)methylideneamino]imidazole-4-carboxamide <=> 5-[(5-phospho-1-deoxyribulos-1-ylamino)methylideneamino]-1-(5-phosphoribosyl)imidazole-4-carboxamide  (cytosol)
   Genes: WP_083560455.1

6. Imidazole-glycerol-3-phosphate synthase, EC 4.1.3.-
   L-Glutamine + 5-[(5-phospho-1-deoxyribulos-1-ylamino)methylideneamino]-1-(5-phosphoribosyl)imidazole-4-carboxamide => 5-Amino-1-(5-Phospho-D-ribosyl)imidazole-4-carboxamide + D-erythro-1-(Imidazol-4-yl)glycerol 3-phosphate + L-Glutamate + H+  (cytosol)
   Genes: WP_083560454.1 and WP_083560457.1

7. Imidazoleglycerol-phosphate dehydratase, EC 4.2.1.19
   D-erythro-1-(Imidazol-4-yl)glycerol 3-phosphate => H2O + 3-(Imidazol-4-yl)-2-oxopropyl phosphate  (cytosol)
   Genes: WP_083560459.1

8. Histidinol-phosphate transaminase, EC 2.6.1.9
   L-Glutamate + 3-(Imidazol-4-yl)-2-oxopropyl phosphate => 2-Oxoglutarate + L-Histidinol phosphate  (cytosol)
   Genes: WP_083563085.1

9. Histidinol-phosphatase, EC 3.1.3.15
   H2O + L-Histidinol phosphate => L-Histidinol + Phosphate  (cytosol)
   Genes: WP_083563435.1

10. Histidinol dehydrogenase, EC 1.1.1.23
   H2O + L-Histidinol + 2 Nicotinamide adenine dinucleotide => 3 H+ + L-Histidine + 2 Nicotinamide adenine dinucleotide - reduced  (cytosol)
   Genes: WP_083563083.1